# Viral life cycle - HIV-1 - Pantoea anthophila
KEGG pathway pano03250
Organism: Pantoea anthophila (Prokaryotes > Bacteria > Enterobacteria > Pantoea)
Projected from a reference pathway through KEGG orthologs, so not all of it need apply to this organism.
Only part of this genome's gene assignments is listed here.
Class: Genetic Information Processing > Information processing in viruses

Genes
* ppiA (OJ965_04480): peptidylprolyl isomerase A [K03767; EC 5.2.1.8]
* OJ965_09375: peptidylprolyl isomerase [K03767; EC 5.2.1.8]
